A KEGG organism pathway
Organism: Providencia stuartii MRSN 2154 (Prokaryotes > Bacteria > Enterobacteria > Providencia)
Derived from the reference map by orthology, which does not show that the pathway is active here.

[Genes]
rpoB (S70_08605): DNA-directed RNA polymerase subunit beta [K03043; EC 2.7.7.6]
S70_08600: DNA-directed RNA polymerase subunit beta' [K03046; EC 2.7.7.6]
S70_11475: DNA-directed RNA polymerase subunit alpha [K03040; EC 2.7.7.6]
rpoZ (S70_09025): DNA-directed RNA polymerase subunit omega [K03060; EC 2.7.7.6]

This pathway is RNA polymerase - Providencia stuartii MRSN 2154.
KEGG pathway psi03020
Class: Genetic Information Processing > Transcription
